AGORA2 Granulicatella elegans ATCC 700633: Nucleotide salvage pathway
Organism: Granulicatella elegans ATCC 700633
4 reactions and 3 genes.
Reactions are grouped by the subsystem they have in other AGORA2 strains.

reaction | equation | compartment | EC | gene rule | PMID
Adenine Phosphoribosyltransferase | Adenine + 5-Phospho-alpha-D-ribose 1-diphosphate → AMP + Diphosphate | cytoplasm | 2.4.2.7, 2.4.2.8 | g.2649.peg.1085 | -
Guanine Phosphoribosyltransferase | Guanine + 5-Phospho-alpha-D-ribose 1-diphosphate → GMP + Diphosphate | cytoplasm | 2.4.2.22, 2.4.2.7, 2.4.2.8 | g.2649.peg.238 | -
Hypoxanthine Phosphoribosyltransferase (Hypoxanthine) | Hypoxanthine + 5-Phospho-alpha-D-ribose 1-diphosphate → IMP + Diphosphate | cytoplasm | 2.4.2.8 | g.2649.peg.238 | -
uracil phosphoribosyltransferase | 5-Phospho-alpha-D-ribose 1-diphosphate + uracil → Diphosphate + UMP | cytoplasm | 2.4.2.9 | g.2649.peg.1481 and g.2649.peg.1481 | -

Genes: g.2649.peg.1085, g.2649.peg.238, g.2649.peg.1481